Pathway: Chloroalkane and chloroalkene degradation - Mesorhizobium amorphae
KEGG pathway mamo00625
Organism: Mesorhizobium amorphae (Prokaryotes > Bacteria > Alphaproteobacteria > Mesorhizobium)
Genes are placed on KEGG's reference pathway by orthology. The organism may not use every step.
Class: Metabolism > Xenobiotics biodegradation and metabolism

Reactions:
- Chloroacetaldehyde => Chloroacetic acid. Chloroacetaldehyde + NAD+ + H2O <=> Chloroacetic acid + NADH + H+ (R05286, EC 1.2.1.3). Catalysed by aldehyde dehydrogenase (NAD+): A6B35_06190, A6B35_10605, A6B35_11355, A6B35_16790, A6B35_24905.
- Chloroacetic acid => Glycolate. Chloroacetic acid + H2O <=> Glycolate + Hydrochloric acid (R05287, EC 3.8.1.2). Catalysed by 2-haloacid dehalogenase: A6B35_05925, A6B35_11935, A6B35_12465, A6B35_24925.
- trans-3-Chloro-2-propene-1-ol => trans-3-Chloroallyl aldehyde. trans-3-Chloro-2-propene-1-ol + NAD+ <=> trans-3-Chloroallyl aldehyde + NADH + H+ (R05233, EC 1.1.1.1). Catalysed by alcohol dehydrogenase: A6B35_21400; S-(hydroxymethyl)glutathione dehydrogenase / alcohol dehydrogenase: A6B35_25030, A6B35_20705, A6B35_29705; alcohol dehydrogenase, propanol-preferring: A6B35_08365.
- trans-3-Chloroallyl aldehyde => trans-3-Chloroacrylic acid. trans-3-Chloroallyl aldehyde + H2O <=> trans-3-Chloroacrylic acid + 2 H+ (R05237, EC 1.2.1.3). Catalysed by aldehyde dehydrogenase (NAD+): A6B35_06190, A6B35_10605, A6B35_11355, A6B35_16790, A6B35_24905.
- cis-3-Chloro-2-propene-1-ol => cis-3-Chloroallyl aldehyde. cis-3-Chloro-2-propene-1-ol + NAD+ <=> cis-3-Chloroallyl aldehyde + NADH + H+ (R05234, EC 1.1.1.1). Catalysed by alcohol dehydrogenase: A6B35_21400; S-(hydroxymethyl)glutathione dehydrogenase / alcohol dehydrogenase: A6B35_25030, A6B35_20705, A6B35_29705; alcohol dehydrogenase, propanol-preferring: A6B35_08365.
- cis-3-Chloroallyl aldehyde => cis-3-Chloroacrylic acid. cis-3-Chloroallyl aldehyde + H2O <=> cis-3-Chloroacrylic acid + 2 H+ (R05238, EC 1.2.1.3). Catalysed by aldehyde dehydrogenase (NAD+): A6B35_06190, A6B35_10605, A6B35_11355, A6B35_16790, A6B35_24905.
- Acetylene => Ethylene. Acetylene + Reduced ferredoxin + 2 H+ + ATP + H2O <=> Ethylene + Oxidized ferredoxin + ADP + Orthophosphate (R05496, EC 1.18.6.1). Catalysed by nitrogenase molybdenum-iron protein alpha chain: A6B35_32000; nitrogenase iron protein NifH: nifH (A6B35_32005); nitrogenase molybdenum-iron protein beta chain: A6B35_31995.
